A KEGG organism pathway
Organism: Bufo gargarizans (Asiatic toad) (Eukaryotes > Animals > Amphibians > Anura)
Projected from a reference pathway through KEGG orthologs, so not all of it need apply to this organism.

## Reaction sequence 1
(1) L-Tryptophan => 5-Hydroxy-L-tryptophan. Tetrahydrobiopterin + L-Tryptophan + Oxygen <=> 5-Hydroxy-L-tryptophan + Dihydrobiopterin + H2O (R01814, EC 1.14.16.4). Catalysed by tryptophan 5-monooxygenase: TPH1 (122920144), TPH2 (122925790).
(2) 5-Hydroxy-L-tryptophan => Serotonin. 5-Hydroxy-L-tryptophan <=> Serotonin + CO2 (R02701, EC 4.1.1.28). Catalysed by aromatic-L-amino-acid/L-tryptophan decarboxylase: 122922544, 122938153.
(3) Serotonin => N-Acetylserotonin. Acetyl-CoA + Serotonin <=> CoA + N-Acetylserotonin (R02911, EC 2.3.1.87). Catalysed by arylalkylamine N-acetyltransferase: AANAT (122942559).
(4) N-Acetylserotonin => Melatonin. S-Adenosyl-L-methionine + N-Acetylserotonin <=> S-Adenosyl-L-homocysteine + Melatonin (R03130, EC 2.1.1.4). Catalysed by acetylserotonin O-methyltransferase: 122931737, 122932660, 122932695, 122932900, 122933182, 122935343, 122935721.

## Reaction sequence 2 (genes listed for only part of it)
(1) L-Tryptophan => L-Formylkynurenine. L-Tryptophan + Oxygen <=> L-Formylkynurenine (R00678, EC 1.13.11.11, 1.13.11.52). Catalysed by tryptophan 2,3-dioxygenase: TDO2 (122942506); indoleamine 2,3-dioxygenase: IDO2 (122927394).
(2) L-Formylkynurenine => L-Kynurenine. Reaction R01959. No gene is listed for this step.
(3) L-Kynurenine => 3-Hydroxy-L-kynurenine. L-Kynurenine + Oxygen + NADPH + H+ <=> 3-Hydroxy-L-kynurenine + NADP+ + H2O (R01960, EC 1.14.13.9). Catalysed by kynurenine 3-monooxygenase: KMO (122935886).
(4) 3-Hydroxy-L-kynurenine => 3-Hydroxyanthranilate. Reaction R02668. No gene is listed for this step.
(5) 3-Hydroxyanthranilate => 2-Amino-3-carboxymuconate semialdehyde. 3-Hydroxyanthranilate + Oxygen <=> 2-Amino-3-carboxymuconate semialdehyde (R02665, EC 1.13.11.6). Catalysed by 3-hydroxyanthranilate 3,4-dioxygenase: HAAO (122936319).
(6) 2-Amino-3-carboxymuconate semialdehyde => 2-Aminomuconate semialdehyde. 2-Amino-3-carboxymuconate semialdehyde <=> 2-Aminomuconate semialdehyde + CO2 (R04323, EC 4.1.1.45). Catalysed by aminocarboxymuconate-semialdehyde decarboxylase: ACMSD (122945730).
(7) 2-Aminomuconate semialdehyde => 2-Aminomuconate. 2-Aminomuconate semialdehyde + NAD+ + H2O <=> 2-Aminomuconate + H+ + NADH (R03889, EC 1.2.1.32). Catalysed by aminomuconate-semialdehyde dehydrogenase: ALDH8A1 (122936213).

## Further reactions
  L-Tryptophan => Tryptamine. L-Tryptophan <=> Tryptamine + CO2 (R00685, EC 4.1.1.105, 4.1.1.28). Catalysed by aromatic-L-amino-acid/L-tryptophan decarboxylase: 122922544, 122938153.
  3-Hydroxyanthranilate => Cinnavalininate. 2 3-Hydroxyanthranilate + 4 Oxygen <=> Cinnavalininate + 2 Superoxide + 2 Hydrogen peroxide + 2 H+ (R02670, EC 1.11.1.6). Catalysed by catalase: 122920154, 122920322, 122920446, 122920683, 122921127.
  Indole-3-acetaldehyde => Indole-3-acetate. Indole-3-acetaldehyde + NAD+ + H2O <=> Indole-3-acetate + NADH + H+ (R02678, EC 1.2.1.3). Catalysed by aldehyde dehydrogenase (NAD+): ALDH2 (122924556), ALDH16A1 (122928631), ALDH1B1 (122932010), ALDH3A2 (122932032); aldehyde dehydrogenase family 9 member A1: ALDH9A1 (122938711); aldehyde dehydrogenase family 7 member A1: ALDH7A1 (122924606).
  L-Tryptophan => Indolepyruvate. L-Tryptophan + H2O + Oxygen <=> Indolepyruvate + Ammonia + Hydrogen peroxide (R00677, EC 1.4.3.2). Catalysed by L-amino-acid oxidase: 122928754, 122928755.
  L-Kynurenine => 4-(2-Aminophenyl)-2,4-dioxobutanoate. L-Kynurenine + 2-Oxoglutarate <=> 4-(2-Aminophenyl)-2,4-dioxobutanoate + L-Glutamate (R01956, EC 2.6.1.7). Catalysed by kynurenine---oxoglutarate transaminase / cysteine-S-conjugate beta-lyase / glutamine---phenylpyruvate transaminase: KYAT3 (122943891), KYAT1 (122945964), 122946244; kynurenine/2-aminoadipate aminotransferase: AADAT (122940487).
  3-Hydroxy-L-kynurenine => 4-(2-Amino-3-hydroxyphenyl)-2,4-dioxobutanoate. 3-Hydroxy-L-kynurenine + 2-Oxoglutarate <=> 4-(2-Amino-3-hydroxyphenyl)-2,4-dioxobutanoate + L-Glutamate (R04171, EC 2.6.1.7). Catalysed by kynurenine---oxoglutarate transaminase / cysteine-S-conjugate beta-lyase / glutamine---phenylpyruvate transaminase: KYAT3, KYAT1, 122946244; kynurenine/2-aminoadipate aminotransferase: AADAT.
  3-Hydroxykynurenamine => 4,8-Dihydroxyquinoline. 3-Hydroxykynurenamine + Oxygen <=> 4,8-Dihydroxyquinoline + Ammonia + Hydrogen peroxide (R04907, EC 1.4.3.4). Catalysed by monoamine oxidase: 122932278, 122932279.
  2-Oxoadipate => Glutaryl-CoA. 2-Oxoadipate + CoA + NAD+ <=> Glutaryl-CoA + CO2 + NADH + H+ (R01933, EC 1.2.1.-). Catalysed by dihydrolipoyl dehydrogenase: DLD (122927889); 2-oxoglutarate dehydrogenase E2 component (dihydrolipoamide succinyltransferase): DLST (122941750); 2-oxoadipate dehydrogenase E1 component: DHTKD1 (122925389).
  Glutaryl-CoA => Crotonoyl-CoA. Glutaryl-CoA + Electron-transferring flavoprotein <=> Crotonoyl-CoA + Reduced electron-transferring flavoprotein + CO2 (R02488, EC 1.3.8.6). Catalysed by glutaryl-CoA dehydrogenase: GCDH (122927282).
  Crotonoyl-CoA => (S)-3-Hydroxybutanoyl-CoA. (S)-3-Hydroxybutanoyl-CoA <=> Crotonoyl-CoA + H2O (R03026, EC 4.2.1.17). Catalysed by enoyl-CoA hydratase: 122920496, 122920699; enoyl-CoA hydratase / 3-hydroxyacyl-CoA dehydrogenase / 3,2-trans-enoyl-CoA isomerase: EHHADH (122945387); enoyl-CoA hydratase / long-chain 3-hydroxyacyl-CoA dehydrogenase: HADHA (122933725).
  (S)-3-Hydroxybutanoyl-CoA => Acetoacetyl-CoA. (S)-3-Hydroxybutanoyl-CoA + NAD+ <=> Acetoacetyl-CoA + NADH + H+ (R01975, EC 1.1.1.35). Catalysed by 3-hydroxyacyl-CoA dehydrogenase: HADH (122943892); enoyl-CoA hydratase / 3-hydroxyacyl-CoA dehydrogenase / 3,2-trans-enoyl-CoA isomerase: EHHADH.
  Acetoacetyl-CoA => Acetyl-CoA. 2 Acetyl-CoA <=> CoA + Acetoacetyl-CoA (R00238, EC 2.3.1.9). Catalysed by acetyl-CoA C-acetyltransferase: ACAT1 (122931107), ACAT2 (122934225).
  5-Hydroxy-L-tryptophan => 5-Hydroxy-N-formylkynurenine. 5-Hydroxy-L-tryptophan + Oxygen <=> 5-Hydroxy-N-formylkynurenine (R02702, EC 1.13.11.52). Catalysed by indoleamine 2,3-dioxygenase: IDO2.
  5-Hydroxykynurenine => 5-Hydroxykynurenamine. 5-Hydroxykynurenamine + CO2 <=> 5-Hydroxykynurenine (R04909, EC 4.1.1.28). Catalysed by aromatic-L-amino-acid/L-tryptophan decarboxylase: 122922544, 122938153.
  5-Hydroxykynurenamine => 4,6-Dihydroxyquinoline. 5-Hydroxykynurenamine + H2O + Oxygen <=> 4,6-Dihydroxyquinoline + Ammonia + Hydrogen peroxide + H2O (R04908, EC 1.4.3.4). Catalysed by monoamine oxidase: 122932278, 122932279.
  Serotonin => 5-Hydroxyindoleacetaldehyde. Serotonin + H2O + Oxygen <=> 5-Hydroxyindoleacetaldehyde + Ammonia + Hydrogen peroxide (R02908, EC 1.4.3.4). Catalysed by monoamine oxidase: 122932278, 122932279.
  5-Hydroxyindoleacetaldehyde => 5-Hydroxyindoleacetate. 5-Hydroxyindoleacetaldehyde + NAD+ + H2O <=> 5-Hydroxyindoleacetate + H+ + NADH (R04903, EC 1.2.1.3). Catalysed by aldehyde dehydrogenase (NAD+): ALDH2, ALDH16A1, ALDH1B1, ALDH3A2; aldehyde dehydrogenase family 9 member A1: ALDH9A1; aldehyde dehydrogenase family 7 member A1: ALDH7A1.
  5-Hydroxyindoleacetate => 5-Methoxyindoleacetate. S-Adenosyl-L-methionine + 5-Hydroxyindoleacetate <=> S-Adenosyl-L-homocysteine + 5-Methoxyindoleacetate (R04905, EC 2.1.1.4). Catalysed by acetylserotonin O-methyltransferase: 122931737, 122932660, 122932695, 122932900, 122933182, 122935343, 122935721.
  5-Hydroxyindoleacetaldehyde => 5-Hydroxyindoleacetate. 5-Hydroxyindoleacetaldehyde + Oxygen + H2O <=> 5-Hydroxyindoleacetate + Hydrogen peroxide (R04904, EC 1.2.3.1). Catalysed by aldehyde oxidase: 122944374, 122945394, 122945807, 122945874.
  Serotonin => Formyl-5-hydroxykynurenamine. Serotonin + Oxygen <=> Formyl-5-hydroxykynurenamine (R02909, EC 1.13.11.52). Catalysed by indoleamine 2,3-dioxygenase: IDO2.
  Serotonin => N-Methylserotonin. S-Adenosyl-L-methionine + Serotonin <=> S-Adenosyl-L-homocysteine + N-Methylserotonin (R02910, EC 2.1.1.49). Catalysed by methyltransferase: 122926837, 122928942.
  Melatonin => Formyl-N-acetyl-5-methoxykynurenamine. Melatonin + Oxygen <=> Formyl-N-acetyl-5-methoxykynurenamine (R03628, EC 1.13.11.52). Catalysed by indoleamine 2,3-dioxygenase: IDO2.
  Melatonin => 6-Hydroxymelatonin. Melatonin + [Reduced NADPH---hemoprotein reductase] + Oxygen <=> 6-Hydroxymelatonin + [Oxidized NADPH---hemoprotein reductase] + H2O (R03629, EC 1.14.14.1). Catalysed by cytochrome P450 family 1 subfamily B1: 122934643.
  Tryptamine => Indole-3-acetaldehyde. Tryptamine + H2O + Oxygen <=> Indole-3-acetaldehyde + Ammonia + Hydrogen peroxide (R02173, EC 1.4.3.22, 1.4.3.4). Catalysed by monoamine oxidase: 122932278, 122932279; diamine oxidase: 122939047, 122939163.
  Tryptamine => N-Methyltryptamine. S-Adenosyl-L-methionine + Tryptamine <=> S-Adenosyl-L-homocysteine + N-Methyltryptamine (R02174, EC 2.1.1.49). Catalysed by methyltransferase: 122926837, 122928942.

Name of this pathway: Tryptophan metabolism - Bufo gargarizans (Asiatic toad)
KEGG pathway bgar00380
Class: Metabolism > Amino acid metabolism

## Modules complete in this genome
  Melatonin biosynthesis, animals, tryptophan => serotonin => melatonin (M00037)
